Glutathione metabolism in Pseudomonas corrugata

Class: Sulfur metabolism. Proteins placed by automatic annotation (unreviewed entries).

Member: gamma-glutamyltransferase (EC 2.3.2.2); glutathione gamma-glutamate hydrolase (EC 3.4.19.13). Genes: ALQ77_00485 (A0A3M3EMM4), ALQ77_02733 (A0A3M3EZ88)
  an N-terminal (5-L-glutamyl)-[peptide] + an alpha-amino acid = 5-L-glutamyl amino acid + an N-terminal L-alpha-aminoacyl-[peptide] [RHEA:23904]
  glutathione + H2O = L-cysteinylglycine + L-glutamate [RHEA:28807]
  an S-substituted glutathione + H2O = an S-substituted L-cysteinylglycine + L-glutamate [RHEA:59468]
